Phytohormone action > signalling peptides
Durio zibethinus, MapMan bin assignment (PLAZA 5.0)

Identifier: 11.10
Parent bin: Phytohormone action
Child terms with annotated genes: Phytohormone action > signalling peptides > NCRP (non-cysteine-rich-peptide) category (130); Phytohormone action > signalling peptides > CRP (cysteine-rich-peptide) category (160)

Phytohormone action > signalling peptides > NCRP (non-cysteine-rich-peptide) category (130):
- Duzib114G0513
- Duzib132G0635
- Duzib205G1200
- Duzib160G0062
- Duzib264G1041
- Duzib248G1522
- Duzib168G0146
- Duzib052G1131
- Duzib264G0703
- Duzib213G0677
- Duzib177G0070
- Duzib041G0300
- Duzib128G0356
- Duzib248G1062
- Duzib248G0348
- Duzib187G1046
- Duzib251G0216
- Duzib133G0484
- Duzib150G0771
- Duzib248G0997
- Duzib106G0171
- Duzib170G0931
- Duzib150G0817
- Duzib177G0302
- Duzib147G0345
- Duzib041G0778
- Duzib192G0484
- Duzib132G0715
- Duzib235G0363
- Duzib187G1857
- Duzib128G0603
- Duzib248G1303
- Duzib116G0647
- Duzib248G0221
- Duzib248G1058
- Duzib106G0076
- Duzib093G0728
- Duzib132G1007
- Duzib147G1196
- Duzib041G0707
- Duzib084G0483
- Duzib168G0884
- Duzib192G0395
- Duzib248G0626
- Duzib068G1049
- Duzib211G0117
- Duzib264G0169
- Duzib235G1226
- Duzib187G0871
- Duzib187G0356
- Duzib093G0345
- Duzib213G0437
- Duzib248G1686
- Duzib268G0968
- Duzib212G0815
- Duzib187G0488
- Duzib268G0802
- Duzib205G0926
- Duzib138G1813
- Duzib116G0348
- Duzib213G0742
- Duzib147G0045
- Duzib248G0754
- Duzib187G0145
- Duzib132G0337
- Duzib116G0435
- Duzib168G2106
- Duzib151G1158
- Duzib093G2090
- Duzib248G0329
- Duzib187G1656
- Duzib187G1080
- Duzib128G1683
- Duzib268G0065
- Duzib116G0722
- Duzib093G0912
- Duzib151G0410
- Duzib150G0909
- Duzib138G0496
- Duzib251G0541
- Duzib248G0243
- Duzib052G0588
- Duzib205G0427
- Duzib248G0812
- Duzib211G0226
- Duzib151G0440
- Duzib068G0156
- Duzib187G1212
- Duzib205G1076
- Duzib041G0787
- Duzib132G0369
- Duzib264G0396
- Duzib116G0008
- Duzib268G0984
- Duzib205G0672
- Duzib187G0009
- Duzib251G0250
- Duzib168G1244
- Duzib205G1047
- Duzib138G0964
- Duzib205G1389
- Duzib251G0285
- Duzib251G0462
- Duzib084G0549
- Duzib041G0350
- Duzib187G1645
- Duzib192G0436
- Duzib168G0012
- Duzib212G0345
- Duzib068G0592
- Duzib093G2103
- Duzib068G1331
- Duzib132G1037
- Duzib093G0672
- Duzib084G0016
- Duzib251G0373
- Duzib205G0245
- Duzib213G0473
- Duzib248G0617
- Duzib213G0426
- Duzib168G1777
- Duzib052G0478
- Duzib192G0302
- Duzib084G0446
- Duzib132G0306
- Duzib187G0147
- Duzib068G0669
- Duzib138G0670
- Duzib248G0551
- Duzib211G0631

Phytohormone action > signalling peptides > CRP (cysteine-rich-peptide) category (160):
Duzib041G0156, Duzib041G0175, Duzib041G0559, Duzib041G0741, Duzib052G0325, Duzib052G0337, Duzib052G0676, Duzib052G1090, Duzib052G1138, Duzib052G1221, Duzib068G0652, Duzib068G1122, Duzib084G0034, Duzib084G0899, Duzib084G1167, Duzib084G1175, Duzib093G0854, Duzib093G1040, Duzib093G1086, Duzib093G1310, Duzib106G0822, Duzib106G1536, Duzib106G1628, Duzib109G0001, Duzib109G0002,
Duzib114G0627, Duzib114G0771, Duzib116G0051, Duzib116G0078, Duzib116G0136, Duzib116G0279, Duzib116G0353, Duzib116G0552, Duzib116G0570, Duzib128G0017, Duzib128G0463, Duzib128G0869, Duzib132G0053, Duzib132G0309, Duzib132G0463, Duzib132G0963, Duzib133G0092, Duzib133G0417, Duzib133G0939, Duzib138G0285, Duzib138G0384, Duzib138G0498, Duzib138G0511, Duzib138G0607, Duzib138G0778,
Duzib138G0873, Duzib138G0877, Duzib138G0948, Duzib138G1347, Duzib138G1447, Duzib138G1505, Duzib138G1517, Duzib138G1768, Duzib138G1834, Duzib147G0206, Duzib147G0342, Duzib147G0517, Duzib147G0664, Duzib147G0714, Duzib147G0894, Duzib147G1058, Duzib147G1343, Duzib150G0496, Duzib150G0716, Duzib150G1140, Duzib151G0025, Duzib151G0354, Duzib151G0391, Duzib151G0486, Duzib151G0725,
Duzib151G0798, Duzib151G0975, Duzib160G0425, Duzib160G0756, Duzib160G0758, Duzib168G0259, Duzib168G0418, Duzib168G0780, Duzib168G0869, Duzib168G2321, Duzib170G0225, Duzib170G0334, Duzib170G0654, Duzib177G0137, Duzib177G0388, Duzib177G0542, Duzib177G0579, Duzib177G0644, Duzib177G0849, Duzib187G0218, Duzib187G0281, Duzib187G0389, Duzib187G0465, Duzib187G0637, Duzib187G0762,
Duzib187G1316, Duzib187G1342, Duzib187G1513, Duzib192G0084, Duzib192G0219, Duzib192G0789, Duzib205G0482, Duzib211G0147, Duzib211G0182, Duzib211G0498, Duzib211G0506, Duzib211G0580, Duzib212G0122, Duzib212G0446, Duzib212G0565, Duzib212G0603, Duzib212G0760, Duzib212G0870, Duzib213G0508, Duzib213G0687, Duzib213G0697, Duzib213G0811, Duzib213G1023, Duzib235G0027, Duzib235G0068,
Duzib235G0137, Duzib235G0544, Duzib235G0547, Duzib235G0719, Duzib235G0981, Duzib235G1176, Duzib235G1226, Duzib235G1394, Duzib235G1403, Duzib239G0003, Duzib248G0509, Duzib248G0643, Duzib248G0881, Duzib248G1502, Duzib251G0044, Duzib251G0657, Duzib251G0792, Duzib264G0168, Duzib264G0209, Duzib264G0366, Duzib264G0392, Duzib264G0445, Duzib264G0496, Duzib264G0507, Duzib264G0822,
Duzib268G0212, Duzib268G0459, Duzib268G0707, Duzib268G1018, Duzib268G1278, Duzib268G1432, Duzib268G1637, Duzib268G1717, Duzib268G1841, Duzib276G0002
